Gut microbiome atlas model msp_2006: Riboflavin metabolism
Organism: unclassified Ruminococcus (metagenomic species pangenome msp_2006)
4 reactions.
The model file names no subsystems; reactions are grouped by the subsystem or pathway that their identifiers have in BiGG, VMH, KEGG or MetaCyc, so a group may be only a fragment of its pathway.

1. pyrimidine phosphatase (rxn05039), EC 3.1.3.-
   H2O + 5-Amino-6--5-phosphoribitylaminouracil → Phosphate + H+ + 4--1-D-Ribitylamino-5-aminouracil  (cytosol)

2. ATP:FMN adenylyltransferase (rxn00122), EC 2.7.7.2
   ATP + FMN → PPi + FAD  (cytosol)

3. Riboflavin-5-phosphate phosphohydrolase (acid optimum) (rxn00391), EC 3.1.3.2
   H2O + FMN → Phosphate + H+ + Riboflavin  (cytosol)

4. ATP:riboflavin 5'-phosphotransferase (rxn00392), EC 2.7.1.26
   ATP + Riboflavin → ADP + FMN  (cytosol)